Organism: Shinella granuli. Proteins placed by automatic annotation (unreviewed entries).

Sub-pathway: glycolate from 2-phosphoglycolate
Step 1 of 1: phosphoglycolate phosphatase (EC 3.1.3.18). Genes: EV665_11259 (A0A4R2CP30)
  2-phosphoglycolate + H2O = glycolate + phosphate [RHEA:14369]

Pathway: glycolate biosynthesis (organic acid metabolism) in Shinella granuli.
